Porphyrin metabolism - Caloranaerobacter azorensis
KEGG pathway cazo00860
Organism: Caloranaerobacter azorensis (Prokaryotes > Bacteria > other Bacillota > Caloranaerobacter)
Derived from the reference map by orthology, which does not show that the pathway is active here.
Class: Metabolism > Metabolism of cofactors and vitamins

[Cobalamin biosynthesis, cobyrinate a,c-diamide => cobalamin (module M00122, complete in this genome)]
1. Cob(II)yrinate a,c diamide => Adenosyl cobyrinate a,c diamide. 2 ATP + 2 Cob(II)yrinate a,c diamide + [Reduced NADPH---hemoprotein reductase] <=> 2 Triphosphate + 2 Adenosyl cobyrinate a,c diamide + [Oxidized NADPH---hemoprotein reductase] (R12184, EC 2.5.1.17). Catalysed by cob(I)alamin adenosyltransferase: G3A45_03485, cobO (G3A45_04990).
2. Adenosyl cobyrinate a,c diamide => Adenosyl cobyrinate hexaamide. Adenosyl cobyrinate a,c diamide + 4 L-Glutamine + 4 ATP + 4 H2O <=> Adenosyl cobyrinate hexaamide + 4 L-Glutamate + 4 Orthophosphate + 4 ADP (R05225, EC 6.3.5.10). Catalysed by adenosylcobyric acid synthase: G3A45_03415.
3. Adenosyl cobyrinate hexaamide => Adenosyl cobinamide. ATP + Adenosyl cobyrinate hexaamide + (R)-1-Aminopropan-2-ol <=> ADP + Orthophosphate + Adenosyl cobinamide (R07302, EC 6.3.1.10). Catalysed by adenosylcobinamide-phosphate synthase: cobD (G3A45_05520).
4. Adenosyl cobinamide => Adenosyl cobinamide phosphate. Adenosyl cobinamide + ATP <=> Adenosyl cobinamide phosphate + ADP (R05221, EC 2.7.1.156). Catalysed by adenosylcobinamide kinase / adenosylcobinamide-phosphate guanylyltransferase: cobU (G3A45_05490). Alternatively: Adenosyl cobinamide + GTP <=> Adenosyl cobinamide phosphate + GDP (R06558, EC 2.7.1.156). Catalysed by adenosylcobinamide kinase / adenosylcobinamide-phosphate guanylyltransferase: cobU.
- Alternative to steps 3-4: Adenosyl cobyrinate hexaamide => Adenosyl cobinamide phosphate. Adenosyl cobyrinate hexaamide + D-1-Aminopropan-2-ol O-phosphate + ATP <=> Adenosyl cobinamide phosphate + ADP + Orthophosphate (R06529, EC 6.3.1.10). Catalysed by adenosylcobinamide-phosphate synthase: cobD.
5. Adenosyl cobinamide phosphate => Adenosine-GDP-cobinamide. Adenosyl cobinamide phosphate + GTP <=> Adenosine-GDP-cobinamide + Diphosphate (R05222, EC 2.7.7.62). Catalysed by adenosylcobinamide kinase / adenosylcobinamide-phosphate guanylyltransferase: cobU.
6. New starting compound: Dimethylbenzimidazole => N1-(5-Phospho-alpha-D-ribosyl)-5,6-dimethylbenzimidazole. Nicotinate D-ribonucleotide + Dimethylbenzimidazole <=> Nicotinate + N1-(5-Phospho-alpha-D-ribosyl)-5,6-dimethylbenzimidazole + H+ (R04148, EC 2.4.2.21). Catalysed by nicotinate-nucleotide--dimethylbenzimidazole phosphoribosyltransferase: cobT (G3A45_06695).
7. N1-(5-Phospho-alpha-D-ribosyl)-5,6-dimethylbenzimidazole => alpha-Ribazole. N1-(5-Phospho-alpha-D-ribosyl)-5,6-dimethylbenzimidazole + H2O <=> alpha-Ribazole + Orthophosphate (R04594, EC 3.1.3.73). Catalysed by alpha-ribazole phosphatase: cobC (G3A45_05480).
8. Adenosine-GDP-cobinamide + alpha-Ribazole => Cobamide coenzyme. Cobamide coenzyme + GMP <=> Adenosine-GDP-cobinamide + alpha-Ribazole (R05223, EC 2.7.8.26). Catalysed by adenosylcobinamide-GDP ribazoletransferase: cobS (G3A45_05485).

[Cobalamin biosynthesis, anaerobic, uroporphyrinogen III => sirohydrochlorin => cobyrinate a,c-diamide (module M00924, partly present)]
1. Uroporphyrinogen III => Precorrin 2. 2 S-Adenosyl-L-methionine + Uroporphyrinogen III <=> 2 S-Adenosyl-L-homocysteine + Precorrin 2 (R03194, EC 2.1.1.107). Catalysed by uroporphyrinogen III methyltransferase / synthase: cobA (G3A45_03355).
2. Precorrin 2 => Sirohydrochlorin. Precorrin 2 + NAD+ <=> Sirohydrochlorin + NADH + H+ (R03947, EC 1.3.1.76). Catalysed by precorrin-2 dehydrogenase: G3A45_03365.
3. Sirohydrochlorin => Cobalt-sirohydrochlorin. Sirohydrochlorin + Cobalt ion <=> Cobalt-sirohydrochlorin + 2 H+ (R05807, EC 4.99.1.3). Catalysed by sirohydrochlorin cobaltochelatase: G3A45_03425.
4. Cobalt-sirohydrochlorin => Cobalt-factor III. Cobalt-sirohydrochlorin + S-Adenosyl-L-methionine <=> Cobalt-factor III + S-Adenosyl-L-homocysteine (R05808, EC 2.1.1.151). Catalysed by precorrin-2/cobalt-factor-2 C20-methyltransferase: cobI (G3A45_03430).
5. Cobalt-factor III => Cobalt-precorrin 4. S-Adenosyl-L-methionine + Cobalt-factor III + Reduced acceptor <=> S-Adenosyl-L-homocysteine + Cobalt-precorrin 4 + Acceptor (R11580, EC 2.1.1.272). Catalysed by precorrin-3B C17-methyltransferase / cobalt-factor III methyltransferase: cobJ (G3A45_03375).
6. Cobalt-precorrin 4 => Cobalt-precorrin 5A. Cobalt-precorrin 4 + S-Adenosyl-L-methionine <=> Cobalt-precorrin 5A + S-Adenosyl-L-homocysteine (R05810, EC 2.1.1.271). Catalysed by precorrin-4/cobalt-precorrin-4 C11-methyltransferase: cobM (G3A45_03390).
7. Cobalt-precorrin 5A => Cobalt-precorrin 5B. Cobalt-precorrin 5A + H2O <=> Cobalt-precorrin 5B + Acetaldehyde (R07772, EC 3.7.1.12). Catalysed by cobalt-precorrin 5A hydrolase: cbiG (G3A45_03385).
8. Cobalt-precorrin 5B => Cobalt-precorrin 6. Reaction R07773. No gene is listed for this step.
9. Cobalt-precorrin 6 => Cobalt-dihydro-precorrin 6. Cobalt-precorrin 6 + NADH + H+ <=> Cobalt-dihydro-precorrin 6 + NAD+ (R05812, EC 1.3.1.106). Catalysed by precorrin-6A/cobalt-precorrin-6A reductase: G3A45_03370.
10. Cobalt-dihydro-precorrin 6 => Cobalt-precorrin 7. Cobalt-dihydro-precorrin 6 + S-Adenosyl-L-methionine <=> Cobalt-precorrin 7 + S-Adenosyl-L-homocysteine + CO2 (R07774, EC 2.1.1.196). Catalysed by cobalt-precorrin-6B (C15)-methyltransferase: cbiT (G3A45_03395).
11. Cobalt-precorrin 7 => Cobalt-precorrin 8. Cobalt-precorrin 7 + S-Adenosyl-L-methionine <=> Cobalt-precorrin 8 + S-Adenosyl-L-homocysteine (R07775, EC 2.1.1.289). Catalysed by cobalt-precorrin-7 (C5)-methyltransferase: cbiE (G3A45_03400).
12. Cobalt-precorrin 8 <=> Cobyrinate (R05814, EC 5.4.99.60). Catalysed by precorrin-8X/cobalt-precorrin-8 methylmutase: G3A45_03410.
13. Cobyrinate => Cob(II)yrinate a,c diamide. Cobyrinate + 2 L-Glutamine + 2 ATP + 2 H2O <=> Cob(II)yrinate a,c diamide + 2 L-Glutamate + 2 ADP + 2 Orthophosphate (R05815, EC 6.3.5.11). Catalysed by cobyrinic acid a,c-diamide synthase: G3A45_03420.

[Siroheme biosynthesis, glutamyl-tRNA => siroheme (module M00846, partly present)]
1. L-Glutamyl-tRNA(Glu) => (S)-4-Amino-5-oxopentanoate. L-Glutamyl-tRNA(Glu) + NADPH + H+ <=> (S)-4-Amino-5-oxopentanoate + tRNA(Glu) + NADP+ (R04109, EC 1.2.1.70). Catalysed by glutamyl-tRNA reductase: G3A45_03380.
2. (S)-4-Amino-5-oxopentanoate => 5-Aminolevulinate. 5-Aminolevulinate <=> (S)-4-Amino-5-oxopentanoate (R02272, EC 5.4.3.8). Catalysed by glutamate-1-semialdehyde 2,1-aminomutase: hemL (G3A45_03345).
3. 5-Aminolevulinate => Porphobilinogen. 2 5-Aminolevulinate <=> Porphobilinogen + 2 H2O (R00036, EC 4.2.1.24). Catalysed by porphobilinogen synthase: hemB (G3A45_03350).
4. Porphobilinogen => Hydroxymethylbilane. 4 Porphobilinogen + H2O <=> Hydroxymethylbilane + 4 Ammonia (R00084, EC 2.5.1.61). Catalysed by hydroxymethylbilane synthase: hemC (G3A45_03360).
5. Hydroxymethylbilane => Uroporphyrinogen III. Hydroxymethylbilane <=> Uroporphyrinogen III + H2O (R03165, EC 4.2.1.75). Catalysed by uroporphyrinogen III methyltransferase / synthase: cobA.
6. Uroporphyrinogen III => Precorrin 2. Reaction R03194 (cobA), as in step 1 of module M00924.
7. Precorrin 2 => Sirohydrochlorin. Reaction R03947 (G3A45_03365), as in step 2 of module M00924.
8. Sirohydrochlorin => Siroheme. Reaction R02864. No gene is listed for this step.

[Cobalamin biosynthesis, aerobic, uroporphyrinogen III => precorrin 2 => cobyrinate a,c-diamide (module M00925, partly present)]
1. Uroporphyrinogen III => Precorrin 2. Reaction R03194 (cobA), as in step 1 of module M00924.
2. Precorrin 2 => Precorrin 3A. S-Adenosyl-L-methionine + Precorrin 2 <=> S-Adenosyl-L-homocysteine + Precorrin 3A + H+ (R03948, EC 2.1.1.130). Catalysed by precorrin-2/cobalt-factor-2 C20-methyltransferase: cobI.
3. Precorrin 3A => Precorrin 3B. Reaction R05217. No gene is listed for this step.
4. Precorrin 3B => Precorrin 4. S-Adenosyl-L-methionine + Precorrin 3B <=> S-Adenosyl-L-homocysteine + Precorrin 4 (R05180, EC 2.1.1.131). Catalysed by precorrin-3B C17-methyltransferase / cobalt-factor III methyltransferase: cobJ.
5. Precorrin 4 => Precorrin 5. S-Adenosyl-L-methionine + Precorrin 4 <=> S-Adenosyl-L-homocysteine + Precorrin 5 (R05181, EC 2.1.1.133). Catalysed by precorrin-4/cobalt-precorrin-4 C11-methyltransferase: cobM.
6. Precorrin 5 => Precorrin 6X. Reaction R05219. No gene is listed for this step.
7. Precorrin 6X => Precorrin 6Y. Precorrin 6Y + NADP+ <=> Precorrin 6X + NADPH + H+ (R05150, EC 1.3.1.54). Catalysed by precorrin-6A/cobalt-precorrin-6A reductase: G3A45_03370.
8. Precorrin 6Y => Precorrin 8X. Reaction R05149. No gene is listed for this step.
9. Precorrin 8X <=> Hydrogenobyrinate (R05177, EC 5.4.99.61). Catalysed by precorrin-8X/cobalt-precorrin-8 methylmutase: G3A45_03410.
10. Hydrogenobyrinate => Hydrogenobyrinate a,c diamide. Hydrogenobyrinate + 2 L-Glutamine + 2 ATP + 2 H2O <=> Hydrogenobyrinate a,c diamide + 2 Orthophosphate + 2 L-Glutamate + 2 ADP (R05224, EC 6.3.5.9). Catalysed by cobyrinic acid a,c-diamide synthase: G3A45_03420.
11. Hydrogenobyrinate a,c diamide => Cob(II)yrinate a,c diamide. Reaction R05227. No gene is listed for this step.

[Further reactions]
- Protoporphyrinogen IX => Protoporphyrin. Protoporphyrinogen IX + 3 Quinone <=> Protoporphyrin + 3 Hydroquinone (R09489, EC 1.3.5.3). Catalysed by menaquinone-dependent protoporphyrinogen oxidase: G3A45_08170.
- Cob(I)yrinate a,c diamide => Adenosyl cobyrinate a,c diamide. Cob(I)yrinate a,c diamide + ATP <=> Adenosyl cobyrinate a,c diamide + Triphosphate (R05220, EC 2.5.1.17). Catalysed by cob(I)alamin adenosyltransferase: G3A45_03485, cobO.
- Cob(I)alamin => Cobamide coenzyme. ATP + Cob(I)alamin <=> Triphosphate + Cobamide coenzyme (R01492, EC 2.5.1.17). Catalysed by cob(I)alamin adenosyltransferase: G3A45_03485, cobO.
- L-Threonine O-3-phosphate => D-1-Aminopropan-2-ol O-phosphate. L-Threonine O-3-phosphate <=> D-1-Aminopropan-2-ol O-phosphate + CO2 (R06530, EC 4.1.1.81). Catalysed by threonine-phosphate decarboxylase: G3A45_05515.
- Cobinamide => Adenosyl cobinamide. ATP + Cobinamide <=> Triphosphate + Adenosyl cobinamide (R07268, EC 2.5.1.17). Catalysed by cob(I)alamin adenosyltransferase: G3A45_03485, cobO.

[Modules complete in this genome]
- Cobalamin biosynthesis, cobyrinate a,c-diamide => cobalamin (M00122)
